Organism: Homo sapiens
Evidence: text mining, prediction, high-throughput screens or automatic expansion of pathway diagrams; not curated as such by hand

Text-mined or predicted regulation:
- Transcription factors without a cited paper, each regulates transcription of [this gene product]: CTCF, FOS, STAT1 [PAZAR, DoRothEA confidence D]; ZBTB33 [ENCODE-proximal]

Intercellular roles and location: transmembrane, transmembrane predicted

Target: SSMEM1
Identifier: Q8WWF3
Protein name: Serine-rich single-pass membrane protein 1